UDP-α-D-galactose biosynthesis

Organism: Triticum urartu
Source: WheataCyc enzyme list, placed on PMN pathways by enzyme name (computationally predicted pathway/genome database)

Identifier: PWY-7344
Synonyms: UDP-D-galactose biosynthesis
Pathway class: UDP-sugar Biosynthesis
Linked pathways: UDP-α-D-glucose -> UDP-α-D-glucose biosynthesis I
Evidence in the reference record: experimental

Summary (from the reference record of this pathway):
UDP-α-D-galactose is the activated form of D-galactopyranose. While it is often produced as an intermediate of galactose catabolism (see D-galactose degradation I (Leloir pathway)), this nucleotide sugar is also involved in the production of many types of polysaccharides, glycans, and glycoconjugates in both prokaryotes and eukaryotes. In prokaryotes, UDP-α-D-galactose is a common precursor for O-antigens and S-layer polysaccharides (see superpathway of UDP-glucose-derived O-antigen building blocks biosynthesis), protein glycosylation (see for example protein O-glycosylation (bacterial)) and cell wall polymers (see mycolyl-arabinogalactan-peptidoglycan complex biosynthesis). A few examples for eukaryotic polysaccharides whose biosynthesis requires UDP-α-D-galactose include xyloglucans (xyloglucan biosynthesis), glycolipids (galactolipid biosynthesis I), glycosaminoglycans (glycosaminoglycan-protein linkage region biosynthesis), glycoalkaloids (α-solanine/α-chaconine biosynthesis), fagopyritols (A series fagopyritols biosynthesis) and saponins (soybean saponin I biosynthesis).

Reaction steps:
1. UDP-α-D-glucose <=> UDP-α-D-galactose (EC 5.1.3.2; UDPGLUCEPIM-RXN)
   enzyme: UDP-glucose 4-epimerase, encoded by TuG1812G0600000906.01, TuG1812G0100004838.01, TuG1812G0400001914.01, TuG1812G0600002115.01, TuG1812G0200000482.01, TuG1812G0400003767.01, TuG1812G0500001373.01, TuG1812G0100001446.01, TuG1812G0500002130.01, TuG1812G0400000667.01

Genes (10): TuG1812G0600000906.01, TuG1812G0100004838.01, TuG1812G0400001914.01, TuG1812G0600002115.01, TuG1812G0200000482.01, TuG1812G0400003767.01, TuG1812G0500001373.01, TuG1812G0100001446.01, TuG1812G0500002130.01, TuG1812G0400000667.01
